Organism: Verticillium longisporum. Proteins placed by automatic annotation (unreviewed entries).

Sub-pathway: malonyl-CoA from acetyl-CoA
Step 1 of 1: biotin carboxylase (EC 6.3.4.14); acetyl-CoA carboxylase (EC 6.4.1.2). Genes: BN1708_010146 (A0A0G4NC36)
  N(6)-biotinyl-L-lysyl-[protein] + hydrogencarbonate + ATP = N(6)-carboxybiotinyl-L-lysyl-[protein] + ADP + phosphate + H(+) [RHEA:13501]
  hydrogencarbonate + acetyl-CoA + ATP = malonyl-CoA + ADP + phosphate + H(+) [RHEA:11308]

Pathway: malonyl-CoA biosynthesis (lipid metabolism) in Verticillium longisporum.
